MapMan bin: 20 > 1 > 5 > 1 > 2
Species: Solanum tuberosum
Database: MapMan bin assignment (Mercator4 v7, UniTato)
Identifier: 20.1.5.1.2
Parent bin: Cytoskeleton organisation > microtubular network > microtubule dynamics > microtubule plus-end control

Genes assigned to this bin (2):
- Soltu.DM.02G028210
- Soltu.DM.03G030460
